# Thiamine metabolism - Thermothelomyces thermophilus
KEGG pathway mtm00730
Organism: Thermothelomyces thermophilus (Eukaryotes > Fungi > Ascomycetes > Sordariomycetes)
Derived from the reference map by orthology, which does not show that the pathway is active here.
Class: Metabolism > Metabolism of cofactors and vitamins

## Thiamine biosynthesis, pyridoxal-5P => TMP/thiamine/TPP (module M00898, complete in this genome)
1) Glycine + NAD+ => ADP-5-ethyl-4-methylthiazole-2-carboxylate. NAD+ + Glycine + [Protein]-L-cysteine <=> ADP-5-ethyl-4-methylthiazole-2-carboxylate + Nicotinamide + [Protein]-dehydroalanine + 3 H2O (R10685, EC 2.4.2.60). Catalysed by cysteine-dependent adenosine diphosphate thiazole synthase: MYCTH_2315910.
2) ADP-5-ethyl-4-methylthiazole-2-carboxylate => 2-(2-Carboxy-4-methylthiazol-5-yl)ethyl phosphate. Reaction R10711. No gene is listed for this step.
3) New starting compound: Pyridoxal phosphate => 4-Amino-2-methyl-5-(phosphooxymethyl)pyrimidine. Pyridoxal phosphate + L-Histidine <=> 4-Amino-2-methyl-5-(phosphooxymethyl)pyrimidine (R10686). Catalysed by pyrimidine precursor biosynthesis enzyme: MYCTH_2308456.
4) 4-Amino-2-methyl-5-(phosphooxymethyl)pyrimidine => 4-Amino-5-hydroxymethyl-2-methylpyrimidine diphosphate. ATP + 4-Amino-2-methyl-5-(phosphooxymethyl)pyrimidine <=> ADP + 4-Amino-5-hydroxymethyl-2-methylpyrimidine diphosphate (R04509, EC 2.7.4.7). Catalysed by hydroxymethylpyrimidine/phosphomethylpyrimidine kinase / thiaminase: MYCTH_2303459.
5) 4-Amino-5-hydroxymethyl-2-methylpyrimidine diphosphate + 2-(2-Carboxy-4-methylthiazol-5-yl)ethyl phosphate => Thiamin monophosphate. 4-Amino-5-hydroxymethyl-2-methylpyrimidine diphosphate + 2-(2-Carboxy-4-methylthiazol-5-yl)ethyl phosphate <=> Thiamin monophosphate + Diphosphate + CO2 (R10712, EC 2.5.1.3). Catalysed by thiamine-phosphate diphosphorylase / hydroxyethylthiazole kinase: MYCTH_2304176.
6) Thiamin monophosphate => Thiamine. Thiamin monophosphate + H2O <=> Thiamine + Orthophosphate (R02135, EC 3.1.3.1, 3.1.3.2). Catalysed by alkaline phosphatase: MYCTH_2304549; acid phosphatase: MYCTH_72932, MYCTH_2303799; low molecular weight phosphotyrosine protein phosphatase: MYCTH_2302901.
7) Thiamine => Thiamin diphosphate. ATP + Thiamine <=> AMP + Thiamin diphosphate (R00619, EC 2.7.6.2). Catalysed by thiamine pyrophosphokinase: MYCTH_2305592.

## Further reactions
  5-(2-Hydroxyethyl)-4-methylthiazole => 4-Methyl-5-(2-phosphooxyethyl)thiazole. ATP + 5-(2-Hydroxyethyl)-4-methylthiazole <=> ADP + 4-Methyl-5-(2-phosphooxyethyl)thiazole (R04448, EC 2.7.1.50). Catalysed by thiamine-phosphate diphosphorylase / hydroxyethylthiazole kinase: MYCTH_2304176.
  4-Amino-5-hydroxymethyl-2-methylpyrimidine => 4-Amino-2-methyl-5-(phosphooxymethyl)pyrimidine. ATP + 4-Amino-5-hydroxymethyl-2-methylpyrimidine <=> ADP + 4-Amino-2-methyl-5-(phosphooxymethyl)pyrimidine (R03471, EC 2.7.1.49). Catalysed by hydroxymethylpyrimidine/phosphomethylpyrimidine kinase / thiaminase: MYCTH_2303459.
  4-Amino-5-hydroxymethyl-2-methylpyrimidine diphosphate + 4-Methyl-5-(2-phosphooxyethyl)thiazole => Thiamin monophosphate. 4-Amino-5-hydroxymethyl-2-methylpyrimidine diphosphate + 4-Methyl-5-(2-phosphooxyethyl)thiazole <=> Diphosphate + Thiamin monophosphate (R03223, EC 2.5.1.3). Catalysed by thiamine-phosphate diphosphorylase / hydroxyethylthiazole kinase: MYCTH_2304176.
  Thiamin diphosphate => Thiamin triphosphate. Thiamin diphosphate + ADP <=> Thiamin triphosphate + AMP (R11319, EC 2.7.4.3). Catalysed by adenylate kinase: MYCTH_2316525.
  Thiamine => 4-Amino-5-hydroxymethyl-2-methylpyrimidine + 5-(2-Hydroxyethyl)-4-methylthiazole. Thiamine + H2O <=> 4-Amino-5-hydroxymethyl-2-methylpyrimidine + 5-(2-Hydroxyethyl)-4-methylthiazole + H+ (R02133, EC 3.5.99.2). Catalysed by hydroxymethylpyrimidine/phosphomethylpyrimidine kinase / thiaminase: MYCTH_2303459.
  4-Amino-5-aminomethyl-2-methylpyrimidine => 4-Amino-5-hydroxymethyl-2-methylpyrimidine. 4-Amino-5-aminomethyl-2-methylpyrimidine + H2O <=> 4-Amino-5-hydroxymethyl-2-methylpyrimidine + Ammonia (R09993, EC 3.5.99.2). Catalysed by hydroxymethylpyrimidine/phosphomethylpyrimidine kinase / thiaminase: MYCTH_2303459.
  [Enzyme]-cysteine + L-Cysteine => [Enzyme]-S-sulfanylcysteine. [Enzyme]-cysteine + L-Cysteine <=> [Enzyme]-S-sulfanylcysteine + L-Alanine (R07460, EC 2.8.1.7). Catalysed by cysteine desulfurase: MYCTH_2300189.

## Modules complete in this genome
  Thiamine biosynthesis, pyridoxal-5P => TMP/thiamine/TPP (M00898)
